# Base excision repair - Mycoplasmopsis edwardii
KEGG pathway medw03410
Organism: Mycoplasmopsis edwardii (Prokaryotes > Bacteria > Mycoplasmatota > Mycoplasmopsis)
Derived from the reference map by orthology, which does not show that the pathway is active here.
Class: Genetic Information Processing > Replication and repair

## Genes
- ung (NCTC10132_00776): uracil-DNA glycosylase [K03648; EC 3.2.2.27]
- ligA_1 (NCTC10132_01353): DNA ligase (NAD(+)) [K10754]
- MCYN0343_1 (NCTC10132_00960): Formamidopyrimidine-DNA glycosylase [K10563; EC 3.2.2.23, 4.2.99.18]
- MCYN0343_2 (NCTC10132_00961): Formamidopyrimidine-DNA glycosylase [K10563; EC 3.2.2.23, 4.2.99.18]
- nfo (NCTC10132_00325): putative endonuclease 4 [K01151; EC 3.1.21.2]
- ligA_2 (NCTC10132_01354): DNA ligase (NAD(+)) [K01972; EC 6.5.1.2]
